Glycerol degradation via glycerol kinase pathway in Streptomyces toyocaensis

Class: Polyol metabolism. Proteins placed by automatic annotation (unreviewed entries).

Sub-pathway: sn-glycerol 3-phosphate from glycerol
Step 1 of 1: glycerol kinase (EC 2.7.1.30). Genes: glpK (BU52_26350, A0A081XKS1), glpK (BU52_21470, A0A081XNY1), glpK (BU52_11950, A0A081XTL2)
  glycerol + ATP = sn-glycerol 3-phosphate + ADP + H(+) [RHEA:21644]
